Disease: Becker disease
Species: Mus musculus
Database: Rat Genome Database disease ontology annotations
Description: A myotonia congenita that is characterized by muscle stiffness and an inability of the muscle to relax after voluntary contraction and that has material basis in homozygous or compound heterozygous mutation in the gene encoding skeletal muscle chloride channel-1 (CLCN1) on chromosome 7q34.
Identifier: DOID:0081335
Synonyms: CONGENITAL MYOTONIA, AUTOSOMAL RECESSIVE FORM; Myotonia Congenita, Autosomal Recessive
Parent terms: is a autosomal recessive disease; is a myotonia congenita
Evidence codes: ISO sequence orthology

Genes annotated directly (1):
- Clcn1 (chloride channel, voltage-sensitive 1): ISO from OMIM; ISO from ClinVar PMID:10051520
